L-valine degradation in Cairina moschata

Class: Amino-acid degradation. Proteins placed by automatic annotation (unreviewed entries).

Member: 3-hydroxyisobutyrate dehydrogenase (EC 1.1.1.31). Genes: ENSCMMG00000008822.1 (A0A8C3C0I0)
  3-hydroxy-2-methylpropanoate + NAD(+) = 2-methyl-3-oxopropanoate + NADH + H(+) [RHEA:17681]
Member: 3-hydroxyisobutyryl-CoA hydrolase (EC 3.1.2.4). Genes: ENSCMMG00000016491.1 (A0A8C3D020)
  3-hydroxy-2-methylpropanoyl-CoA + H2O = 3-hydroxy-2-methylpropanoate + CoA + H(+) [RHEA:20888]
